One subsystem of AGORA2 Streptococcus parauberis KRS 02109, a genome-scale metabolic model of Streptococcus parauberis KRS 02109, version 2.01: 17 reactions and 34 genes.

reaction | equation | compartment | EC | gene rule | PMID
ATP:erythritol 4-phosphotransferase | ATP + Erythritol <-> ADP + D-Erythritol 4-phosphate | cytosol | - | WP_003105149.1 or SPJ2_RS07725 | -
Fucokinase | ATP + L-fucose -> ADP + L-Fucose 1-phosphate + H+ | cytosol | 2.7.1.52 | WP_003106735.1 or WP_003106596.1 or SPJ2_RS02625 or SPJ2_RS02135 | -
Hexokinase (D-Mannose:ATP) | ATP + D-Mannose -> ADP + H+ + D-Mannose 6-phosphate | cytosol | 2.7.1.1, 2.7.1.7 | - | -
Mannose-6-Phosphate Isomerase | D-Mannose 6-phosphate <-> D-Fructose 6-phosphate | cytosol | 5.3.1.8 | SPJ2_RS08170 or SPJ2_RS03275 or WP_003106879.1 or WP_003107603.1 | -
ADP:D-fructose-6-phosphate 1-phosphotransferase | ADP + D-Fructose 6-phosphate <-> AMP + D-Fructose 1,6-bisphosphate + H+ | cytosol | - | WP_003107330.1 or SPJ2_RS05305 | -
ITP:D-fructose-6-phosphate 1-phosphotransferase | D-Fructose 6-phosphate + ITP(3-) <-> D-Fructose 1,6-bisphosphate + H+ + IDP(3-) | cytosol | - | SPJ2_RS06755 | -
mannitol-1-phosphate 5-dehydrogenase | D-Mannitol 1-phosphate + NAD+ <-> D-Fructose 6-phosphate + H+ + NADH | cytosol | 1.1.1.17 | (SPJ2_RS03775 or WP_003106990.1) or (SPJ2_RS03775 or WP_003106990.1) | -
sorbitol-6-phosphate dehydrogenase | NAD+ + D-Sorbitol 6-phosphate <-> D-Fructose 6-phosphate + H+ + NADH | cytosol | 1.1.1.140 | (WP_003107788.1 or SPJ2_RS09170) or (SPJ2_RS09170 or WP_003107788.1) | -
UTP:D-Fructose-6-Phosphate 1-Phosphotransferase | D-Fructose 6-phosphate + UTP -> D-Fructose 1,6-bisphosphate + H+ + UDP | cytosol | - | SPJ2_RS06755 | -
Alpha-galactosidase (EC 3.2.1.22) | H2O + mannotriose (beta-1,4) <-> D-Galactose + Melibiose | cytosol | 3.2.1.22 | WP_003107679.1 or SPJ2_RS08620 | -
salicylaldehyde:NAD+ oxidoreductase | H2O + NAD+ + Salicylaldehyde <-> 2 H+ + NADH + Salicylic acid, o-Hydroxybenzoic acid | cytosol | - | WP_003106934.1 or SPJ2_RS03500 | -
xylose isomerase | D-glucose <-> D-Fructose | cytosol | 5.3.1.5 | SPJ2_RS09175 or WP_003107789.1 | -
Hexokinase (D-Fructose:ATP) | ATP + D-Fructose -> ADP + D-Fructose 6-phosphate + H+ | cytosol | 2.7.1.1, 2.7.1.4 | WP_003107610.1 or SPJ2_RS08370 or SPJ2_RS08190 or WP_003107634.1 | -
Ketohexokinase | ATP + D-Fructose -> ADP + D-Fructose 1-phosphate + H+ | cytosol | 2.7.1.3 | SPJ2_RS03580 | -
D-Fructose 1-Phosphate D-Glyceraldehyde-3-Phosphate-Lyase | D-Fructose 1-phosphate <-> Dihydroxyacetone phosphate + D-Glyceraldehyde | cytosol | 4.1.2.13 | SPJ2_RS05860 | -
Triokinase | ATP + D-Glyceraldehyde -> ADP + Glyceraldehyde 3-phosphate + H+ | cytosol | 2.7.1.28 | WP_003107808.1 or WP_003107641.1 or SPJ2_RS08405 or SPJ2_RS08400 or SPJ2_RS09285 | -
UTP:D-Tagatose 6-phosphate 1-phosphotransferase | D-Tagatose 6-phosphate + UTP <-> H+ + D-Tagatose 1,6-biphosphate + UDP | cytosol | - | SPJ2_RS06755 | -

Genes: WP_003107330.1, SPJ2_RS05305, WP_003105149.1, SPJ2_RS07725, SPJ2_RS05860, WP_003106735.1, WP_003106596.1, SPJ2_RS02625, SPJ2_RS02135, WP_003107610.1, SPJ2_RS08370, SPJ2_RS08190, WP_003107634.1, SPJ2_RS06755, SPJ2_RS03580, SPJ2_RS03775, WP_003106990.1, SPJ2_RS08170, SPJ2_RS03275, WP_003106879.1, WP_003107603.1, WP_003107679.1, SPJ2_RS08620, WP_003107788.1, SPJ2_RS09170, WP_003106934.1, SPJ2_RS03500, WP_003107808.1, WP_003107641.1, SPJ2_RS08405, SPJ2_RS08400, SPJ2_RS09285, SPJ2_RS09175, WP_003107789.1

Subsystem: Fructose and mannose metabolism